SNARE interactions in vesicular transport - Punctularia strigosozonata
KEGG pathway psq04130
Organism: Punctularia strigosozonata (Eukaryotes > Fungi > Basidiomycetes > Agaricomycetes)
The steps and any description are KEGG's general ones. This genome's genes are matched to them by orthology.
Class: Genetic Information Processing > Folding, sorting and degradation

[Interactions and regulation (reference wiring, genes placed by orthology)]
- PUNSTDRAFT_92675 [VAMP4] activates PUNSTDRAFT_144946 [STX1B_2_3]/PUNSTDRAFT_70594 [STX1B_2_3].
- PUNSTDRAFT_92675 [VAMP4] activates the complex of PUNSTDRAFT_50670 [STX16] + PUNSTDRAFT_144159 [VTI1].
- PUNSTDRAFT_137625 [YKT6] activates the complex of PUNSTDRAFT_144159 [VTI1] + PUNSTDRAFT_91765 [STX8]/PUNSTDRAFT_129356 [VAM7].
- PUNSTDRAFT_94761 [BET1]/PUNSTDRAFT_61715 [BET1] activates the complex of PUNSTDRAFT_51039 [SEC22] + PUNSTDRAFT_99034 [GOSR2].
- PUNSTDRAFT_51039 [SEC22] activates the complex of PUNSTDRAFT_144022 [SEC20] + PUNSTDRAFT_132796 [STX18].

[Genes]
- PUNSTDRAFT_144946: t-SNARE [K08486]
- PUNSTDRAFT_70594: t-SNARE [K08486]
- PUNSTDRAFT_50670: t-SNARE [K08489]
- PUNSTDRAFT_132796: hypothetical protein [K08492]
- PUNSTDRAFT_144159: V-snare-domain-containing protein [K08493]
- PUNSTDRAFT_58972: v-SNARE protein [K08495]
- PUNSTDRAFT_99034: V-snare-domain-containing protein [K08496]
- PUNSTDRAFT_144022: hypothetical protein [K08497]
- PUNSTDRAFT_91765: hypothetical protein [K08501]
- PUNSTDRAFT_129356: syntaxin [K08502]
- PUNSTDRAFT_94761: hypothetical protein [K08504]
- PUNSTDRAFT_61715: hypothetical protein [K08504]
- PUNSTDRAFT_92675: synaptobrevin [K08513]
- PUNSTDRAFT_91833: VAMP/synaptobrevin-like protein [K08515]
- PUNSTDRAFT_137625: snare-like protein [K08516]
- PUNSTDRAFT_51039: protein transport protein Sec22 [K08517]
